Pathway: Terpenoid backbone biosynthesis - Vagococcus zengguangii
KEGG pathway vao00900
Organism: Vagococcus zengguangii (Prokaryotes > Bacteria > Bacilli > Vagococcus)
Projected from a reference pathway through KEGG orthologs, so not all of it need apply to this organism.
Only part of this genome's gene assignments is listed here.
Class: Metabolism > Metabolism of terpenoids and polyketides

C5 isoprenoid biosynthesis, mevalonate pathway (module M00095, partly present)
(1) Acetyl-CoA <=> Acetoacetyl-CoA. 2 Acetyl-CoA <=> CoA + Acetoacetyl-CoA (R00238, EC 2.3.1.9). Catalysed by acetyl-CoA C-acetyltransferase: FA707_00630, FA707_01600, FA707_06225.
(2) Acetoacetyl-CoA + Acetyl-CoA => (S)-3-Hydroxy-3-methylglutaryl-CoA. (S)-3-Hydroxy-3-methylglutaryl-CoA + CoA <=> Acetyl-CoA + H2O + Acetoacetyl-CoA (R01978, EC 2.3.3.10). Catalysed by hydroxymethylglutaryl-CoA synthase: FA707_05135.
(3) (S)-3-Hydroxy-3-methylglutaryl-CoA => (R)-Mevalonate. Reaction R02082.
(4) (R)-Mevalonate => (R)-5-Phosphomevalonate. ATP + (R)-Mevalonate <=> ADP + (R)-5-Phosphomevalonate (R02245, EC 2.7.1.36). Catalysed by mevalonate kinase: mvk (FA707_05125).
(5) (R)-5-Phosphomevalonate => (R)-5-Diphosphomevalonate. ATP + (R)-5-Phosphomevalonate <=> ADP + (R)-5-Diphosphomevalonate (R03245, EC 2.7.4.2). Catalysed by phosphomevalonate kinase: FA707_05115.
(6) (R)-5-Diphosphomevalonate => Isopentenyl diphosphate. ATP + (R)-5-Diphosphomevalonate <=> ADP + Orthophosphate + Isopentenyl diphosphate + CO2 (R01121, EC 4.1.1.33). Catalysed by diphosphomevalonate decarboxylase: mvaD (FA707_05120).
(7) Isopentenyl diphosphate <=> Dimethylallyl diphosphate. Reaction R01123.

C10-C20 isoprenoid biosynthesis, bacteria (module M00364, partly present)
(1) Dimethylallyl diphosphate + Isopentenyl diphosphate => Geranyl diphosphate. Dimethylallyl diphosphate + Isopentenyl diphosphate <=> Diphosphate + Geranyl diphosphate (R01658, EC 2.5.1.1). Catalysed by geranylgeranyl diphosphate synthase, type II: FA707_02700.
(2) Geranyl diphosphate + Isopentenyl diphosphate => trans,trans-Farnesyl diphosphate. Geranyl diphosphate + Isopentenyl diphosphate <=> Diphosphate + trans,trans-Farnesyl diphosphate (R02003, EC 2.5.1.10). Catalysed by geranylgeranyl diphosphate synthase, type II: FA707_02700.
(3) trans,trans-Farnesyl diphosphate + Isopentenyl diphosphate => Geranylgeranyl diphosphate. trans,trans-Farnesyl diphosphate + Isopentenyl diphosphate <=> Diphosphate + Geranylgeranyl diphosphate (R02061, EC 2.5.1.29). Catalysed by geranylgeranyl diphosphate synthase, type II: FA707_02700.
